TCR signaling

Organism: Saccharomyces cerevisiae
Source: Reactome R-SCE-202403; GO: T cell receptor signaling pathway (GO:0050852)

Inferred computationally, by protein orthology, from the curated human pathway; names of forms and residue numbers follow that pathway's proteins.

Parent pathway: Adaptive Immune System
Child pathways:
- Downstream TCR signaling
- Generation of second messenger molecules

References, PMID: 10375551, 12876557, 9989491

Genes (sub-pathways included) (4): PKC1, PKH2, PLC1, TEP1